Eif3m
Organism: Mus musculus (translated from human by orthology)
Evidence: text mining, prediction, high-throughput screens or automatic expansion of pathway diagrams; not curated as such by hand
Identifier: Q99JX4
Protein name: Eukaryotic translation initiation factor 3 subunit M

Text-mined or predicted regulation:
1. Transcription factors without a cited paper, each regulates transcription of Eif3m: Cebpa [JASPAR, PAZAR, DoRothEA confidence C]; Ctcf, E2f1, E2f4, Ets1, Sox2 [PAZAR, DoRothEA confidence D]; Gabpa [ENCODE-proximal]; Nr2c2 [HOCOMOCO, ReMap, DoRothEA confidence C]; Tead2 [ReMap, DoRothEA confidence D]